# Sphingolipid metabolism - Planktothrix agardhii
KEGG pathway pagh00600
Organism: Planktothrix agardhii (Prokaryotes > Bacteria > Cyanobacteriota > Planktothrix)
Projected from a reference pathway through KEGG orthologs, so not all of it need apply to this organism.
Only part of this genome's gene assignments is listed here.
Class: Metabolism > Lipid metabolism

## Reactions
  3-Dehydrosphinganine => Sphinganine. Sphinganine + NADP+ <=> 3-Dehydrosphinganine + NADPH + H+ (R02978, EC 1.1.1.102). Catalysed by 3-dehydrosphinganine reductase: NIES204_08170.
  Glucosylceramide => N-Acylsphingosine. Glucosylceramide + H2O <=> D-Glucose + N-Acylsphingosine (R01498, EC 3.2.1.45). Catalysed by non-lysosomal glucosylceramidase: NIES204_18220.
  D-Glucosylsphingosine => Sphingosine. D-Glucosylsphingosine + H2O <=> D-Glucose + Sphingosine (R13178, EC 3.2.1.45). Catalysed by non-lysosomal glucosylceramidase: NIES204_18220.
